uracil degradation I (reductive)

Organism: Zea mays P39
Source: MaizeGDB_E2P2_P39 E2P2 pathway table (computationally predicted pathway/genome database)

Identifier: PWY-3982
Synonyms: β-alanine biosynthesis
Pathway class: β Alanine Biosynthesis; Uracil Degradation
Linked pathways: uracil -> pyrimidine deoxyribonucleosides degradation
Evidence in the reference record: computational

Summary (from the reference record of this pathway):
General Information: Pyrimidines can be catabolized through three different pathways. The best characterized is the reductive pathway (this pathway and thymine degradation(reductive)) in which pyrimidines are reduced toβ-amino acids, CO2 and ammonia. The pathway is found in mammals, microorganisms and plants [PMID 13428755, 13416173, 8650301]. The oxidative pathway is only found in a few bacterial species and has not been characterized nearly as well. In it uracil is converted to urea and malonate via barbiturate [PMID 12981104, 14955523]. A third pathway has recently been discovered in E. coli and other bacteria, but has not been characterized yet [PMID 16540542]. β-alanine is a central component of (R)-pantothenate and γ-butyrobetaine biosynthesis. In bacteria the synthesis of β-alanine occurs through the decarboxylation of L-aspartate. This route of biosynthesis however appears to be unique to prokaryotes and absent in eukaryotes. In several plants species as well as mammals β-alanine was shown to be derived from the degradation of uracil [PMID 8650301]. Radiotracer experiments in germinating grains of Triticum sativum and whole plants of Limonium latifolium showed that uracil can be efficiently converted to the β-alanine. Experiments in Arabidopsis plants indicate that pyrimidine degradation may play an important role in re-allocating nitrogen stored in pyrimidines to general nitrogen metabolism pathways under conditions of low nitrogen [PMID 19413687]. In Arabidopsis thaliana: In Arabidopsis thaliana, at least three different enzymes have been linked to this pathway based on mutant phenotypes. Mutant plants (pyd1, pyd2, and pyd3) have increased levels of uracil and decreased release of labeled CO2 from C14-labeled uracil [PMID 19413687]. Furthermore, pyd2 and pyd3 mutants cannot survive on uracil as their sole nitrogen source indicating that these two enzymes are required for uracil catabolism. pyd1 mutants can survive on uracil and have a higher fraction of labeled uracil metabolized than the other two mutants suggesting that another may catalyze the first reaction in the pathway or that an alternative route of uracil degradation that still includes the second and and third reactions shown in this pathway [PMID 19413687]. Transcripts of all three Arabidopsis genes associated with this pathway (PYD1, 2, and 3), are up-regulated by growth under low nitrogen conditions or in the presence of high levels of uracil [PMID 19413687]. Currently, very little is known about the sub-cellular compartmentation of this pathway. But, the finding that PYD1 localizes to the plastid, PYD2 to the secretory system, and PYD3 to the cytosol indicates that this degradation pathway may be associated with more than one organelle [PMID 19413687] and that various intermediates may need to be transported during the catabolic process.

Reactions in order:
1. uracil + NADPH + H+ => 5,6-dihydrouracil + NADP+ (EC 1.3.1.2; 1.3.1.2-RXN)
   no enzyme is linked to this step in the database
2. H2O + 5,6-dihydrouracil => H+ + 3-ureidopropanoate (EC 3.5.2.2; DIHYDROPYRIMIDINASE-RXN)
   enzyme: dihydropyrimidinase, encoded by Zm00040ab160430, Zm00040ab270840
3. 3-ureidopropanoate + H2O + 2 H+ => β-alanine + ammonium + CO2 (EC 3.5.1.6; BETA-UREIDOPROPIONASE-RXN)
   enzyme: beta-ureidopropionase, encoded by Zm00040ab342380

Genes (3): Zm00040ab160430, Zm00040ab270840, Zm00040ab342380
